Organism: Bifidobacterium callimiconis. Proteins placed by automatic annotation (unreviewed entries).

Sub-pathway: 2-amino-4-hydroxy-6-hydroxymethyl-7,8-dihydropteridine diphosphate from 7,8-dihydroneopterin triphosphate
Step 4 of 4: 2-amino-4-hydroxy-6-hydroxymethyldihydropteridine diphosphokinase (EC 2.7.6.3); dihydroneopterin aldolase (EC 4.1.2.25). Genes: D2E23_2176 (A0A430F7U0)
  6-hydroxymethyl-7,8-dihydropterin + ATP = (7,8-dihydropterin-6-yl)methyl diphosphate + AMP + H(+) [RHEA:11412]
  7,8-dihydroneopterin = 6-hydroxymethyl-7,8-dihydropterin + glycolaldehyde [RHEA:10540]

Sub-pathway: 7,8-dihydrofolate from 2-amino-4-hydroxy-6-hydroxymethyl-7,8-dihydropteridine diphosphate and 4-aminobenzoate
Step 1 of 2: dihydropteroate synthase (EC 2.5.1.15). Genes: D2E23_2175 (A0A430F8F9)
  (7,8-dihydropterin-6-yl)methyl diphosphate + 4-aminobenzoate = 7,8-dihydropteroate + diphosphate [RHEA:19949]

Not placed at a step:
Other members. Genes: D2E23_0929 (A0A430FDV7)

Pathway: tetrahydrofolate biosynthesis (cofactor biosynthesis) in Bifidobacterium callimiconis.
